Protein modification > targeting peptide maturation > endomembrane system > gamma secretase complex
Zea mays, MapMan bin assignment (MapMan store resource 537)

Identifier: 18.11.1.5
Parent bin: Protein modification > targeting peptide maturation > endomembrane system
Child terms with annotated genes: Protein modification > targeting peptide maturation > endomembrane system > gamma secretase complex > catalytic component PS (3); Protein modification > targeting peptide maturation > endomembrane system > gamma secretase complex > component NCT (5); Protein modification > targeting peptide maturation > endomembrane system > gamma secretase complex > component PEN2 (1); Protein modification > targeting peptide maturation > endomembrane system > gamma secretase complex > component APH1 (1)

Protein modification > targeting peptide maturation > endomembrane system > gamma secretase complex > catalytic component PS (3):
- LOC100272410 (Presenilin-like protein)
- LOC100282893 (presenilin)
- LOC100285753 (uncharacterized LOC100285753)

Protein modification > targeting peptide maturation > endomembrane system > gamma secretase complex > component NCT (5):
Zm00001d009114, Zm00001d035734, LOC100501623, LOC103631541, LOC103638378

Protein modification > targeting peptide maturation > endomembrane system > gamma secretase complex > component PEN2 (1):
LOC100277447

Protein modification > targeting peptide maturation > endomembrane system > gamma secretase complex > component APH1 (1):
- LOC100283316 (gamma-secretase subunit APH-1B)
